Organism: Cajanus cajan
Source: PlantRegMap
Method: promoter motif matches that lie in conserved elements or pass the FunTFBS conservation filter

Targets with a functional binding site (FunTFBS) (30):
C.cajan_20474, C.cajan_03109, C.cajan_13723, C.cajan_08183, C.cajan_38204, C.cajan_27975, C.cajan_15443, C.cajan_02585, C.cajan_27292, C.cajan_11047, C.cajan_20505, C.cajan_46489, C.cajan_28918, C.cajan_01764, C.cajan_11082, C.cajan_25148, C.cajan_04305, C.cajan_22944, C.cajan_36042, C.cajan_20143, C.cajan_29793, C.cajan_29254, C.cajan_38901, C.cajan_23522, C.cajan_10350,
C.cajan_33155, C.cajan_43674, C.cajan_07682, C.cajan_42970, C.cajan_15921

Targets with a motif in a conserved element (251):
C.cajan_00073 C.cajan_00325 C.cajan_00377 C.cajan_00390 C.cajan_00592 C.cajan_00646 C.cajan_00649 C.cajan_00680 C.cajan_00892 C.cajan_01056 C.cajan_01143 C.cajan_01282 C.cajan_01446 C.cajan_01477 C.cajan_01760 C.cajan_02497 C.cajan_02961 C.cajan_02974 C.cajan_02975 C.cajan_03534 C.cajan_03679 C.cajan_04010 C.cajan_04108 C.cajan_04139 C.cajan_04763
C.cajan_04863 C.cajan_05237 C.cajan_05246 C.cajan_05266 C.cajan_05296 C.cajan_05984 C.cajan_06040 C.cajan_06418 C.cajan_07095 C.cajan_07221 C.cajan_07466 C.cajan_07837 C.cajan_08059 C.cajan_08483 C.cajan_08486 C.cajan_08656 C.cajan_08829 C.cajan_08897 C.cajan_09145 C.cajan_09343 C.cajan_09456 C.cajan_09495 C.cajan_09568 C.cajan_09569 C.cajan_09591
C.cajan_09593 C.cajan_09648 C.cajan_09659 C.cajan_09753 C.cajan_09966 C.cajan_09978 C.cajan_10459 C.cajan_10613 C.cajan_10703 C.cajan_10706 C.cajan_10711 C.cajan_10712 C.cajan_10906 C.cajan_10908 C.cajan_10926 C.cajan_11240 C.cajan_12003 C.cajan_12062 C.cajan_12270 C.cajan_12391 C.cajan_12491 C.cajan_12503 C.cajan_12585 C.cajan_12676 C.cajan_12899
C.cajan_12910 C.cajan_12985 C.cajan_13084 C.cajan_13107 C.cajan_13441 C.cajan_13624 C.cajan_13630 C.cajan_13650 C.cajan_13965 C.cajan_14375 C.cajan_14469 C.cajan_14597 C.cajan_15553 C.cajan_15585 C.cajan_15607 C.cajan_15614 C.cajan_16056 C.cajan_16143 C.cajan_16383 C.cajan_16668 C.cajan_16745 C.cajan_17016 C.cajan_17057 C.cajan_17073 C.cajan_17103
C.cajan_17234 C.cajan_17244 C.cajan_17245 C.cajan_17291 C.cajan_17386 C.cajan_17878 C.cajan_17918 C.cajan_18078 C.cajan_18365 C.cajan_18581 C.cajan_18746 C.cajan_19314 C.cajan_19401 C.cajan_19533 C.cajan_19978 C.cajan_20461 C.cajan_20545 C.cajan_20753 C.cajan_20837 C.cajan_20847 C.cajan_20988 C.cajan_21300 C.cajan_21467 C.cajan_22029 C.cajan_22439
C.cajan_22449 C.cajan_22517 C.cajan_22535 C.cajan_22858 C.cajan_22862 C.cajan_22873 C.cajan_23059 C.cajan_23157 C.cajan_23323 C.cajan_23464 C.cajan_23467 C.cajan_23483 C.cajan_23502 C.cajan_23520 C.cajan_23800 C.cajan_23927 C.cajan_23990 C.cajan_24020 C.cajan_24194 C.cajan_24349 C.cajan_24355 C.cajan_24396 C.cajan_24676 C.cajan_24684 C.cajan_24711
C.cajan_24714 C.cajan_24845 C.cajan_25048 C.cajan_25248 C.cajan_25446 C.cajan_25460 C.cajan_25485 C.cajan_25592 C.cajan_25595 C.cajan_25697 C.cajan_25716 C.cajan_25851 C.cajan_25904 C.cajan_26777 C.cajan_26810 C.cajan_26832 C.cajan_26851 C.cajan_26929 C.cajan_26939 C.cajan_27125 C.cajan_27238 C.cajan_27240 C.cajan_27397 C.cajan_27516 C.cajan_28125
C.cajan_28567 C.cajan_28602 C.cajan_29209 C.cajan_30167 C.cajan_30329 C.cajan_30334 C.cajan_30557 C.cajan_30706 C.cajan_30931 C.cajan_31227 C.cajan_31253 C.cajan_31769 C.cajan_32168 C.cajan_32386 C.cajan_32432 C.cajan_32506 C.cajan_33049 C.cajan_33424 C.cajan_33425 C.cajan_33432 C.cajan_33558 C.cajan_33620 C.cajan_33841 C.cajan_34048 C.cajan_34060
C.cajan_34081 C.cajan_34267 C.cajan_34565 C.cajan_34662 C.cajan_34764 C.cajan_34784 C.cajan_35092 C.cajan_35272 C.cajan_35494 C.cajan_35523 C.cajan_35797 C.cajan_36182 C.cajan_36376 C.cajan_36398 C.cajan_37334 C.cajan_37453 C.cajan_37776 C.cajan_38030 C.cajan_38484 C.cajan_38509 C.cajan_38535 C.cajan_38876 C.cajan_38912 C.cajan_38913 C.cajan_39059
C.cajan_39279 C.cajan_39344 C.cajan_39553 C.cajan_39554 C.cajan_39694 C.cajan_39740 C.cajan_39921 C.cajan_39923 C.cajan_40453 C.cajan_40644 C.cajan_40871 C.cajan_41100 C.cajan_41379 C.cajan_41392 C.cajan_41470 C.cajan_41473 C.cajan_41559 C.cajan_41560 C.cajan_42378 C.cajan_42712 C.cajan_42959 C.cajan_43952 C.cajan_44316 C.cajan_44510 C.cajan_44835
C.cajan_45738

Regulon: C.cajan_23795 targets
